Organism: Legionella septentrionalis. Proteins placed by automatic annotation (unreviewed entries).

Sub-pathway: GDP-alpha-D-mannose from alpha-D-mannose 1-phosphate (GTP route)
Step 1 of 1: mannose-1-phosphate guanylyltransferase (EC 2.7.7.13). Genes: EKM59_04495 (A0A433JJX9)
  alpha-D-mannose 1-phosphate + GTP + H(+) = GDP-alpha-D-mannose + diphosphate [RHEA:15229]

Pathway: GDP-alpha-D-mannose biosynthesis (nucleotide-sugar biosynthesis) in Legionella septentrionalis.
